Heme O biosynthesis in Mesorhizobium alhagi CCNWXJ12-2

Class: Porphyrin-containing compound metabolism. Proteins placed by automatic annotation (unreviewed entries).

Sub-pathway: heme O from protoheme
Step 1 of 1: heme o synthase (EC 2.5.1.141). Genes: ctaB (MAXJ12_28883, H0HZZ0)
  heme b + (2E,6E)-farnesyl diphosphate + H2O = Fe(II)-heme o + diphosphate [RHEA:28070]
